Target: Lcmt1
Organism: Mus musculus (translated from human by orthology)
Identifier: A2RTH5

Regulation collected from pathway and interaction resources:
Foxp3 (Forkhead box protein P3) regulates transcription of Lcmt1 [HTRIdb; PMID 20554955]
Binding partners, no direction known: Fxr2 [HPRD, InnateDB, SPIKE; PMID 16189514, 16713569]